Polypeptide chain elongation in Spiroplasma alleghenense

Class: Protein biosynthesis. Proteins placed by automatic annotation (unreviewed entries).

Other members. Genes: efp (SALLE_v1c04110, A0A345Z3A6)
